NAD(+) biosynthesis in Exiguobacterium artemiae 255-15

Class: Cofactor biosynthesis. Proteins placed by automatic annotation (unreviewed entries).

Sub-pathway: iminoaspartate from L-aspartate (oxidase route)
Step 1 of 1: L-aspartate oxidase (EC 1.4.3.16). Genes: Exig_2101 (B1YJR5)
  L-aspartate + O2 = iminosuccinate + H2O2 [RHEA:25876]

Sub-pathway: nicotinate D-ribonucleotide from nicotinate
Step 1 of 1: nicotinate phosphoribosyltransferase (EC 6.3.4.21). Genes: Exig_2816 (B1YF38)
  5-phospho-alpha-D-ribose 1-diphosphate + nicotinate + ATP + H2O = nicotinate beta-D-ribonucleotide + ADP + phosphate + diphosphate [RHEA:36163]

Sub-pathway: quinolinate from iminoaspartate
Step 1 of 1: quinolinate synthase (EC 2.5.1.72). Genes: nadA (Exig_2099, B1YJR3)
  iminosuccinate + dihydroxyacetone phosphate = quinolinate + phosphate + 2 H2O + H(+) [RHEA:25888]

Sub-pathway: nicotinate D-ribonucleotide from quinolinate
Step 1 of 1: nicotinate-nucleotide diphosphorylase (carboxylating) (EC 2.4.2.19). Genes: Exig_2100 (B1YJR4)
  nicotinate beta-D-ribonucleotide + CO2 + diphosphate = quinolinate + 5-phospho-alpha-D-ribose 1-diphosphate + 2 H(+) [RHEA:12733]
